Chromatin organisation > post-translational histone modification > histone lysine methylation > class-I histone methyltransferase activities > PRC2 histone methylation complex > VRN/FIS/EMF core subcomplexes > catalytic component CLF/SWN/MEA
Digitaria exilis, MapMan bin assignment (PLAZA 5.0)

Identifier: 12.3.3.2.1.1.4
Parent bin: Chromatin organisation > post-translational histone modification > histone lysine methylation > class-I histone methyltransferase activities > PRC2 histone methylation complex > VRN/FIS/EMF core subcomplexes

Genes assigned to this bin (4):
Dexi4A01G0004940, Dexi9A01G0037810, Dexi9B01G0036720, Dexi4B01G0005980
